MapMan bin: Redox homeostasis > glutathione-based redox regulation > glutathione S-transferase activities > class phi glutathione S-transferase
Species: Medicago truncatula
Database: MapMan bin assignment (PLAZA 5.0)
Identifier: 10.3.3.4
Parent bin: Redox homeostasis > glutathione-based redox regulation > glutathione S-transferase activities

Genes assigned to this bin (10):
Medtr3g064700, Medtr1g088825, Medtr1g026140, Medtr1g088850, Medtr5g090910, Medtr3g450930, Medtr1g088840, Medtr5g090920, Medtr1g088845, Medtr3g450790
